N-acetylneuraminate metabolism in Pseudotamlana carrageenivorans

Class: Amino-sugar metabolism. Proteins placed by automatic annotation (unreviewed entries).

Member: N-acylneuraminate cytidylyltransferase (EC 2.7.7.43). Genes: C1A40_00910 (A0A2I7SE09)
  an N-acylneuraminate + CTP = a CMP-N-acyl-beta-neuraminate + diphosphate [RHEA:11344]
